# Ubiquitin Complex

Organism: Mus musculus

## Subunits
Polyubiquitin-B (Ubb, UniProt P0CG49). Ubiquitin: Exists either covalently attached to another protein, or free (unanchored). When covalently bound, it is conjugated to target proteins via an isopeptide bond either as a monomer (monoubiquitin), a polymer linked via different Lys residues of the ubiquitin (polyubiquitin chains) or a linear polymer linked via the initiator Met of the ubiquitin (linear polyubiquitin chains). Polyubiquitin chains, when attached to a target protein, have different functions depending on the Lys residue of the ubiquitin that is linked: Lys-6-linked may be involved in DNA repair; Lys-11-linked is involved in ERAD (endoplasmic reticulum-associated degradation) and in cell-cycle regulation; Lys-29-linked is involved in lysosomal degradation; Lys-33-linked is involved in kinase modification; Lys-48-linked is involved in protein degradation via the proteasome; Lys-63-linked is involved in endocytosis, DNA-damage responses as well as in signaling processes leading to activation of the transcription factor NF-kappa-B. Linear polymer chains formed via attachment by the initiator Met lead to cell signaling. Ubiquitin is usually conjugated to Lys residues of target proteins, however, in rare cases, conjugation to Cys or Ser residues has been observed. When polyubiquitin is free (unanchored-polyubiquitin), it also has distinct roles, such as in activation of protein kinases, and in signaling.
Ubiquitin D (Ubd, UniProt Q9WV10). Ubiquitin-like protein modifier which can be covalently attached to target protein and subsequently leads to their degradation by the 26S proteasome, in a NUB1-dependent manner. Probably functions as a survival factor. Promotes the expression of the proteasome subunit beta type-9 (PSMB9/LMP2). Regulates TNF-alpha-induced and LPS-mediated activation of the central mediator of innate immunity NF-kappa-B by promoting TNF-alpha-mediated proteasomal degradation of ubiquitinated-I-kappa-B-alpha. Required for TNF-alpha-induced p65 nuclear translocation in renal tubular epithelial cells (RTECs). May be involved in dendritic cell (DC) maturation, the process by which immature dendritic cells differentiate into fully competent antigen-presenting cells that initiate T-cell responses. Mediates mitotic non-disjunction and chromosome instability, in long-term in vitro culture and cancers, by abbreviating mitotic phase and impairing the kinetochore localization of MAD2L1 during the prometaphase stage of the cell cycle. May be involved in the formation of aggresomes when proteasome is saturated or impaired. Mediates apoptosis in a caspase-dependent manner, especially in renal epithelium and tubular cells during renal diseases.
Polyubiquitin-C (Ubc, UniProt E9QKI0). Ubiquitin: Exists either covalently attached to another protein, or free (unanchored). When covalently bound, it is conjugated to target proteins via an isopeptide bond either as a monomer (monoubiquitin), a polymer linked via different Lys residues of the ubiquitin (polyubiquitin chains) or a linear polymer linked via the initiator Met of the ubiquitin (linear polyubiquitin chains). Polyubiquitin chains, when attached to a target protein, have different functions depending on the Lys residue of the ubiquitin that is linked: Lys-6-linked may be involved in DNA repair; Lys-11-linked is involved in ERAD (endoplasmic reticulum-associated degradation) and in cell-cycle regulation; Lys-29-linked is involved in lysosomal degradation; Lys-33-linked is involved in kinase modification; Lys-48-linked is involved in protein degradation via the proteasome; Lys-63-linked is involved in endocytosis, DNA-damage responses as well as in signaling processes leading to activation of the transcription factor NF-kappa-B. Linear polymer chains formed via attachment by the initiator Met lead to cell signaling. Ubiquitin is usually conjugated to Lys residues of target proteins, however, in rare cases, conjugation to Cys or Ser residues has been observed. When polyubiquitin is free (unanchored-polyubiquitin), it also has distinct roles, such as in activation of protein kinases, and in signaling.

## Reactions it takes part in
[Ubiquitin-like modifier-activating enzyme 1 (E1):Ubiquitin Complex] => Ubiquitin-like modifier-activating enzyme 1 (E1)
[Ubiquitin Complex:Ubiquitin-conjugating enzyme E2 E1] => Ubiquitin-conjugating enzyme E2 E1
[Ubiquitin Complex:Ubiquitin-conjugating enzyme E2 E1] => [Protein Substrates:Ubiquitin Complex]
[Protein Substrates:Ubiquitin Complex] => [Protein Substrates:Ubiquitin Complex]
[Protein Substrates:Ubiquitin Complex] + 26S proteasome => [26S proteasome:Ubiquitin Complex:Protein Substrates]
[26S proteasome:Ubiquitin Complex:Protein Substrates] => Ubiquitin Complex; catalysed by Deubiquitinating enzyme 1
[26S proteasome:Ubiquitin Complex:Protein Substrates] => Peptide

## Regulation
Ubiquitin-like modifier-activating enzyme 1 with ATP activates (+) Ubiquitin Complex
Ubiquitin Complex activates (+) [Ubiquitin-like modifier-activating enzyme 1 (E1):Ubiquitin Complex]
Ubiquitin-conjugating enzyme E2 E1 activates (+) [Ubiquitin-like modifier-activating enzyme 1 (E1):Ubiquitin Complex]
[Ubiquitin-like modifier-activating enzyme 1 (E1):Ubiquitin Complex] activates (+) [Ubiquitin Complex:Ubiquitin-conjugating enzyme E2 E1]
E3 ubiquitin-protein ligase CHIP (E3) activates (+) [Ubiquitin Complex:Ubiquitin-conjugating enzyme E2 E1]
Protein Substrates activates (+) [Ubiquitin Complex:Ubiquitin-conjugating enzyme E2 E1]